Organism: Candidatus Rickettsiella viridis Ap-RA04, genome GCF_003966755.1 (Gammaproteobacteria); 8 of 12 orthologous groups of one pathway present.

- MetL1, Aspartate kinase (COG0527; EC 2.7.2.4): DMP02_RS01625 (WP_126322362.1, 407 aa)
  L-aspartate + ATP = 4-phospho-L-aspartate + ADP
- Asd, Aspartate-semialdehyde dehydrogenase (COG0136; EC 1.2.1.11): DMP02_RS05180 (WP_126323013.1, 343 aa)
  L-aspartate 4-semialdehyde + phosphate + NADP(+) = 4-phospho-L-aspartate + NADPH + H(+)
- DapA, 4-hydroxy-tetrahydrodipicolinate synthase (COG0329; EC 4.3.3.7): DMP02_RS00615 (WP_126322190.1, 291 aa)
  L-aspartate 4-semialdehyde + pyruvate = (2S,4S)-4-hydroxy-2,3,4,5-tetrahydrodipicolinate + H2O + H(+)
- DapB, 4-hydroxy-tetrahydrodipicolinate reductase (COG0289; EC 1.17.1.8): DMP02_RS06310 (WP_126323295.1, 244 aa)
  (1) (S)-2,3,4,5-tetrahydrodipicolinate + NAD(+) + H2O = (2S,4S)-4-hydroxy-2,3,4,5-tetrahydrodipicolinate + NADH + H(+). (2) (S)-2,3,4,5-tetrahydrodipicolinate + NADP(+) + H2O = (2S,4S)-4-hydroxy-2,3,4,5-tetrahydrodipicolinate + NADPH + H(+)
- DapD, Tetrahydrodipicolinate N-succinyltransferase (COG2171; EC 2.3.1.117): DMP02_RS05535 (WP_126323136.1, 273 aa)
  (S)-2,3,4,5-tetrahydrodipicolinate + succinyl-CoA + H2O = (S)-2-succinylamino-6-oxoheptanedioate + CoA
- DapF, Diaminopimelate epimerase (COG0253; EC 5.1.1.7): DMP02_RS02815 (WP_126322572.1, 278 aa)
  (2S,6S)-2,6-diaminopimelate = meso-2,6-diaminopimelate
- LysA, Diaminopimelate decarboxylase (COG0019; EC 4.1.1.20): DMP02_RS02820 (WP_126322573.1, 421 aa), DMP02_RS06540 (WP_126323339.1, 388 aa)
  meso-2,6-diaminopimelate + H(+) = L-lysine + CO2
- LysX, LysW-2-aminoadipate ligase (COG0189; EC 6.3.2.43): DMP02_RS01315 (WP_126322310.1, 296 aa), DMP02_RS02875 (WP_126322582.1, 321 aa)
  [amino-group carrier protein]-C-terminal-L-glutamate + L-2-aminoadipate + ATP = [amino-group carrier protein]-C-terminal-N-(1,4-dicarboxybutan-1-yl)-L-glutamine + ADP + phosphate + H(+)
Not found in this genome: AbgB (COG1473), ARO8 (COG1167), Lys2b (COG3320), Saccharopine reductase (COG1748)

Pathway or system: Lysine biosynthesis.
